Organism: Tepidibacter 8C15b, genome GCF_934924865.1 (Clostridia); 10 of 12 orthologous groups of one pathway present.

- MetL1, Aspartate kinase (COG0527; EC 2.7.2.4): M2214_RS05850 (WP_248483730.1, 401 aa), M2214_RS06095 (WP_248483821.1, 414 aa), M2214_RS10345 (WP_248477210.1, 404 aa)
- Asd, Aspartate-semialdehyde dehydrogenase (COG0136; EC 1.2.1.11): M2214_RS05855 (WP_248483732.1, 332 aa), M2214_RS12580 (WP_248478991.1, 332 aa)
- DapA, 4-hydroxy-tetrahydrodipicolinate synthase (COG0329; EC 4.3.3.7): M2214_RS05860 (WP_248483734.1, 297 aa), M2214_RS12585 (WP_248478993.1, 292 aa)
- DapB, 4-hydroxy-tetrahydrodipicolinate reductase (COG0289; EC 1.17.1.8): M2214_RS04940 (WP_248484765.1, 264 aa), M2214_RS05865 (WP_248483736.1, 248 aa), M2214_RS12590 (WP_248478996.1, 248 aa)
- DapD, Tetrahydrodipicolinate N-succinyltransferase (COG2171; EC 2.3.1.117): M2214_RS05870 (WP_248483738.1, 235 aa), M2214_RS12595 (WP_248479006.1, 235 aa)
- AbgB, N-acetyldiaminopimelate deacetylase (COG1473; EC 3.5.1.47): M2214_RS08080 (WP_248484453.1, 459 aa), M2214_RS12575 (WP_248478961.1, 376 aa), M2214_RS15630 (WP_248480853.1, 393 aa)
- DapF, Diaminopimelate epimerase (COG0253; EC 5.1.1.7): M2214_RS05070 (WP_248484770.1, 276 aa), M2214_RS06180 (WP_248483853.1, 277 aa)
- LysA, Diaminopimelate decarboxylase (COG0019; EC 4.1.1.20): M2214_RS05845 (WP_248484784.1, 433 aa), M2214_RS11345 (WP_248478072.1, 429 aa)
- ARO8, 2-aminoadipate aminotransferase (COG1167; EC 2.6.1.39): M2214_RS04710 (WP_248483318.1, 443 aa), M2214_RS05960 (WP_248483771.1, 444 aa), M2214_RS10080 (WP_248477037.1, 468 aa), M2214_RS11975 (WP_248478458.1, 474 aa), M2214_RS17475 (WP_248481218.1, 394 aa)
- LysX, LysW-2-aminoadipate ligase (COG0189; EC 6.3.2.43): M2214_RS00015 (WP_248481411.1, 302 aa), M2214_RS08325 (WP_248484529.1, 690 aa)
Not found in this genome: Lys2b (COG3320), Saccharopine reductase (COG1748)

Pathway or system: Lysine biosynthesis.
